16bestgem Ectocarpus fasciculatus MALE: phosphatidylcholine biosynthesis II
Organism: Ectocarpus fasciculatus
5 reactions and 10 genes.

1. phosphoethanolamine N-methyltransferase (2.1.1.103-RXN)
   S-adenosyl-L-methionine + O-phosphoethanolamine → H+ + S-adenosyl-L-homocysteine + N-methylethanolamine phosphate  (cytosol)
   Genes: (E_fasciculatus_M_contig158_4359_1) or (E_fasciculatus_M_contig4_12318_1) or (E_fasciculatus_M_contig52_14401_1 and E_fasciculatus_M_contig68_16319_1)

2. phosphoethanolamine N-methyltransferase (RXN-5642)
   S-adenosyl-L-methionine + N-methylethanolamine phosphate → H+ + N-dimethylethanolamine phosphate + S-adenosyl-L-homocysteine  (cytosol)
   Genes: (E_fasciculatus_M_contig158_4359_1) or (E_fasciculatus_M_contig4_12318_1) or (E_fasciculatus_M_contig52_14401_1 and E_fasciculatus_M_contig68_16319_1)

3. phosphoethanolamine N-methyltransferase (RXN-5643)
   S-adenosyl-L-methionine + N-dimethylethanolamine phosphate → S-adenosyl-L-homocysteine + H+ + phosphocholine  (cytosol)
   Genes: (E_fasciculatus_M_contig52_14401_1 and E_fasciculatus_M_contig68_16319_1) or (E_fasciculatus_M_contig158_4359_1) or (E_fasciculatus_M_contig4_12318_1)

4. CTP:choline-phosphate cytidylyltransferase (2.7.7.15-RXN)
   CTP + phosphocholine + H+ → CDP-choline + diphosphate  (cytosol)
   Genes: (E_fasciculatus_M_contig5_14082_1) or (E_fasciculatus_M_contig186_5649_1)

5. diacylglycerol cholinephosphotransferase (RXN-5781)
   a 1,2-diacyl-sn-glycerol + CDP-choline ⇌ a phosphatidylcholine + CMP + H+  (cytosol)
   Genes: (E_fasciculatus_M_contig69_16476_1) or (E_fasciculatus_M_contig7_16715_1) or (E_fasciculatus_M_contig148_3720_1) or (E_fasciculatus_M_contig26_8668_1)

Genes: E_fasciculatus_M_contig158_4359_1, E_fasciculatus_M_contig4_12318_1, E_fasciculatus_M_contig52_14401_1, E_fasciculatus_M_contig68_16319_1, E_fasciculatus_M_contig5_14082_1, E_fasciculatus_M_contig186_5649_1, E_fasciculatus_M_contig69_16476_1, E_fasciculatus_M_contig7_16715_1, E_fasciculatus_M_contig148_3720_1, E_fasciculatus_M_contig26_8668_1